One subsystem of AGORA2 Gordonia rubripertincta NBRC 101908, a genome-scale metabolic model of Gordonia rubripertincta NBRC 101908, version 2.01: 18 reactions and 7 genes.
Reactions are grouped by the subsystem they have in other AGORA2 strains.

1. Hydrolysis of L-alanyl-L-aspartate, EC 3.4.11.23
   L-alanyl-L-aspartate + H2O <-> L-alanine + L-aspartate  (cytoplasm)
   Genes: g.23931.CDS.2106 or g.23931.CDS.1281 or g.23931.CDS.2914 or g.23931.CDS.3202 or g.23931.CDS.1658 or g.23931.CDS.2808 or g.23931.CDS.2113

2. Hydrolysis of L-alanyl-L-glutamine, EC 3.4.11.23
   L-alanyl-L-glutamine + H2O <-> L-alanine + L-glutamine  (cytoplasm)
   Genes: g.23931.CDS.1281 or g.23931.CDS.2914 or g.23931.CDS.2106 or g.23931.CDS.3202 or g.23931.CDS.1658 or g.23931.CDS.2808 or g.23931.CDS.2113

3. Hydrolysis of L-alanyl-L-glutamate, EC 3.4.11.23
   L-alanyl-L-glutamate + H2O <-> L-alanine + L-glutamate  (cytoplasm)
   Genes: g.23931.CDS.1281 or g.23931.CDS.2914 or g.23931.CDS.2106 or g.23931.CDS.3202 or g.23931.CDS.2808 or g.23931.CDS.1658 or g.23931.CDS.2113

4. Hydrolysis of L-alanylglycine, EC 3.4.11.23
   L-alanylglycine + H2O <-> L-alanine + Glycine  (cytoplasm)
   Genes: g.23931.CDS.2914 or g.23931.CDS.1281 or g.23931.CDS.2106 or g.23931.CDS.3202 or g.23931.CDS.2808 or g.23931.CDS.1658 or g.23931.CDS.2113

5. Hydrolysis of L-alanyl-L-histidine, EC 3.4.11.23
   L-alanyl-L-histidine + H2O <-> L-alanine + L-histidine  (cytoplasm)
   Genes: g.23931.CDS.2106 or g.23931.CDS.2914 or g.23931.CDS.1281 or g.23931.CDS.3202 or g.23931.CDS.2808 or g.23931.CDS.1658 or g.23931.CDS.2113

6. Hydrolysis of L-alanyl-L-leucine, EC 3.4.11.23
   L-alanyl-L-leucine + H2O <-> L-alanine + L-leucine  (cytoplasm)
   Genes: g.23931.CDS.1281 or g.23931.CDS.2914 or g.23931.CDS.2106 or g.23931.CDS.3202 or g.23931.CDS.2808 or g.23931.CDS.1658 or g.23931.CDS.2113

7. Hydrolysis of L-alanyl-L-threonine, EC 3.4.11.23
   L-alanyl-L-threonine + H2O <-> L-alanine + L-threonine  (cytoplasm)
   Genes: g.23931.CDS.2914 or g.23931.CDS.1281 or g.23931.CDS.2106 or g.23931.CDS.3202 or g.23931.CDS.2808 or g.23931.CDS.1658 or g.23931.CDS.2113

8. Hydrolysis of L-methionyl-L-alanine, EC 3.4.11.23
   H2O + L-methionyl-L-alanine <-> L-alanine + L-methionine  (cytoplasm)
   Genes: g.23931.CDS.2106 or g.23931.CDS.2914 or g.23931.CDS.1281 or g.23931.CDS.3202 or g.23931.CDS.2808 or g.23931.CDS.1658 or g.23931.CDS.2113

9. Hydrolysis of Glycyl-L-methionine, EC 3.4.11.23
   Glycyl-L-methionine + H2O <-> Glycine + L-methionine  (cytoplasm)
   Genes: g.23931.CDS.2106 or g.23931.CDS.2914 or g.23931.CDS.1281 or g.23931.CDS.3202 or g.23931.CDS.2808 or g.23931.CDS.1658 or g.23931.CDS.2113

10. Hydrolysis of Glycyl-L-asparagine, EC 3.4.11.23
   Glycyl-L-asparagine + H2O <-> L-asparagine + Glycine  (cytoplasm)
   Genes: g.23931.CDS.2106 or g.23931.CDS.1281 or g.23931.CDS.2914 or g.23931.CDS.3202 or g.23931.CDS.1658 or g.23931.CDS.2808 or g.23931.CDS.2113

11. Hydrolysis of Glycyl-L-aspartate, EC 3.4.11.23
   Glycyl-L-aspartate + H2O <-> L-aspartate + Glycine  (cytoplasm)
   Genes: g.23931.CDS.2914 or g.23931.CDS.1281 or g.23931.CDS.2106 or g.23931.CDS.3202 or g.23931.CDS.1658 or g.23931.CDS.2808 or g.23931.CDS.2113

12. Hydrolysis of Glycyl-L-glutamine, EC 3.4.11.23
   Glycyl-L-glutamine + H2O <-> L-glutamine + Glycine  (cytoplasm)
   Genes: g.23931.CDS.2106 or g.23931.CDS.2914 or g.23931.CDS.1281 or g.23931.CDS.3202 or g.23931.CDS.2808 or g.23931.CDS.1658 or g.23931.CDS.2113

13. Hydrolysis of Glycyl-L-glutamate, EC 3.4.11.23
   Glycyl-L-glutamate + H2O <-> L-glutamate + Glycine  (cytoplasm)
   Genes: g.23931.CDS.1281 or g.23931.CDS.2914 or g.23931.CDS.2106 or g.23931.CDS.3202 or g.23931.CDS.1658 or g.23931.CDS.2808 or g.23931.CDS.2113

14. Hydrolysis of Glycylleucine, EC 3.4.11.2
   Glycylleucine + H2O <-> Glycine + L-leucine  (cytoplasm)
   Genes: g.23931.CDS.2106 or g.23931.CDS.1281 or g.23931.CDS.2914 or g.23931.CDS.3202 or g.23931.CDS.2808 or g.23931.CDS.1658 or g.23931.CDS.2113

15. Hydrolysis of Glycylphenylalanine, EC 3.4.11.2
   Glycylphenylalanine + H2O <-> Glycine + L-phenylalanine  (cytoplasm)
   Genes: g.23931.CDS.2914 or g.23931.CDS.1281 or g.23931.CDS.2106 or g.23931.CDS.3202 or g.23931.CDS.2808 or g.23931.CDS.1658 or g.23931.CDS.2113

16. Hydrolysis of Prolylglycine, EC 3.4.13.18
   Glycylproline + H2O <-> Glycine + L-proline  (cytoplasm)
   Genes: g.23931.CDS.1281 or g.23931.CDS.2914 or g.23931.CDS.2106 or g.23931.CDS.3202 or g.23931.CDS.2808 or g.23931.CDS.1658 or g.23931.CDS.2113

17. Hydrolysis of Glycyl-L-tyrosine, EC 3.4.11.23
   Glycyl-L-tyrosine + H2O <-> Glycine + L-tyrosine  (cytoplasm)
   Genes: g.23931.CDS.1281 or g.23931.CDS.2914 or g.23931.CDS.2106 or g.23931.CDS.3202 or g.23931.CDS.2808 or g.23931.CDS.1658 or g.23931.CDS.2113

18. Gly-Cys aminopeptidase
   Gly-Cys + H2O -> L-cysteine + Glycine  (cytoplasm)
   Genes: g.23931.CDS.2106 or g.23931.CDS.1281 or g.23931.CDS.2914 or g.23931.CDS.3202 or g.23931.CDS.2808 or g.23931.CDS.1658 or g.23931.CDS.2113

Genes: g.23931.CDS.2106, g.23931.CDS.1281, g.23931.CDS.2914, g.23931.CDS.3202, g.23931.CDS.1658, g.23931.CDS.2808, g.23931.CDS.2113

Subsystem: Peptide metabolism